# ZNF709
Organism: Homo sapiens
Evidence: text mining, prediction, high-throughput screens or automatic expansion of pathway diagrams; not curated as such by hand
Identifier: Q8N972
Protein name: Zinc finger protein 709

Text-mined or predicted regulation:
Transcription factors without a cited paper, each regulates transcription of ZNF709: CEBPA [HOCOMOCO, PAZAR, DoRothEA confidence C]; CTCF, E2F4, ETS1, FOS, HNF4A, PRDM14 [PAZAR, DoRothEA confidence D]

Intercellular roles and location: intracellular